# Drug metabolism - cytochrome P450 - Bombus vancouverensis nearcticus
KEGG pathway bvan00982
Organism: Bombus vancouverensis nearcticus (Eukaryotes > Animals > Insects > Hymenoptera)
The steps and any description are KEGG's general ones. This genome's genes are matched to them by orthology.
Class: Metabolism > Xenobiotics biodegradation and metabolism

[Reactions]
Morphine (BAN) => Morphine-3-glucuronide. Morphine + UDP-glucuronate <=> Morphine-3-glucuronide + UDP (R08262, EC 2.4.1.17). Catalysed by glucuronosyltransferase: 117155840, 117155894, 117156842, 117156843, 117156844, 117157871, 117160582.
Morphine (BAN) => Morphine-6-glucuronide. Morphine + UDP-glucuronate <=> Morphine-6-glucuronide + UDP (R08263, EC 2.4.1.17). Catalysed by glucuronosyltransferase: 117155840, 117155894, 117156842, 117156843, 117156844, 117157871, 117160582.
Codeine (USP) => Codeine-6-glucuronide. UDP-glucuronate + Codeine <=> UDP + Codeine-6-glucuronide (R08261, EC 2.4.1.17). Catalysed by glucuronosyltransferase: 117155840, 117155894, 117156842, 117156843, 117156844, 117157871, 117160582.
Aldophosphamide => 4-Glutathionyl cyclophosphamide. Aldophosphamide + Glutathione <=> 4-Glutathionyl cyclophosphamide + H2O (R08280, EC 2.5.1.18). Catalysed by glutathione S-transferase: 117153685, 117155608, 117155661, 117159078, 117159493, 117160508, 117160516, gfzf (117161394), 117161751; prostaglandin-H2 D-isomerase / glutathione transferase: 117157441, 117157447, 117159919, 117161775, 117161776, 117161841, 117162260, 117162408, synthase-like, 117162440, 117162585, 117162587, 117162588, 117162599, 117162602, 117162633, 117162650, 117162652, 117162654, 117162660, GstS4 (117162688), 117162764, 117162873, 117162961, 117162968, 117162989, 117162992, 117162993, 117162995, 117162998, 117163000, 117163007, 117163030, 117163887, 117164003, 117164024, 117164033, 117164039, 117164042, 117164313, 117164961, 117165218, 117165465, 117166496.
Aldophosphamide => Alcophosphamide. Aldophosphamide + NADH + H+ <=> Alcophosphamide + NAD+ (R08281, EC 1.1.1.1). Catalysed by S-(hydroxymethyl)glutathione dehydrogenase / alcohol dehydrogenase: Fdh (117162752).
Aldophosphamide => Carboxyphosphamide. Aldophosphamide + NAD+ + H2O <=> Carboxyphosphamide + NADH + H+ (R08282, EC 1.2.1.5). Catalysed by aldehyde dehydrogenase (NAD(P)+): Aldh-III (117154917).
Aldophosphamide => Carboxyphosphamide. Aldophosphamide + NADP+ + H2O <=> Carboxyphosphamide + NADPH + H+ (R08283, EC 1.2.1.5). Catalysed by aldehyde dehydrogenase (NAD(P)+): Aldh-III.
2-Phenyl-1,3-propanediol monocarbamate => 3-Carbamoyl-2-phenylpropionaldehyde. 2-Phenyl-1,3-propanediol monocarbamate + NAD+ <=> 3-Carbamoyl-2-phenylpropionaldehyde + NADH + H+ (R08306, EC 1.1.1.1). Catalysed by S-(hydroxymethyl)glutathione dehydrogenase / alcohol dehydrogenase: Fdh.
3-Carbamoyl-2-phenylpropionaldehyde => 3-Carbamoyl-2-phenylpropionic acid. 3-Carbamoyl-2-phenylpropionaldehyde + NAD+ + H2O <=> 3-Carbamoyl-2-phenylpropionic acid + NADH + H+ (R08307, EC 1.2.1.5). Catalysed by aldehyde dehydrogenase (NAD(P)+): Aldh-III.
4-Hydroxy-5-phenyltetrahydro-1,3-oxazin-2-one => 5-Phenyl-1,3-oxazinane-2,4-dione. 4-Hydroxy-5-phenyltetrahydro-1,3-oxazin-2-one + NAD+ <=> 5-Phenyl-1,3-oxazinane-2,4-dione + NADH + H+ (R08310, EC 1.1.1.1). Catalysed by S-(hydroxymethyl)glutathione dehydrogenase / alcohol dehydrogenase: Fdh.
Didemethylcitalopram => Citalopram aldehyde. Didemethylcitalopram + H2O + Oxygen <=> Citalopram aldehyde + Ammonia + Hydrogen peroxide (R08348, EC 1.4.3.4). Catalysed by monoamine oxidase: 117163477.
Demethylcitalopram => Citalopram aldehyde. Demethylcitalopram + Oxygen + H2O <=> Citalopram aldehyde + Methylamine + Hydrogen peroxide (R08347, EC 1.4.3.4). Catalysed by monoamine oxidase: 117163477.
Citalopram (USP/INN) => Citalopram aldehyde. Citalopram + Oxygen + H2O <=> Citalopram aldehyde + Dimethylamine + Hydrogen peroxide (R08346, EC 1.4.3.4). Catalysed by monoamine oxidase: 117163477.
